Organism: Marchantia polymorpha
Source: MapMan bin assignment (MapMan store resource 538)

Rad54-like group (2):
mapoly0058s0081, mapoly0097s0032

SSO1653-like group (6):
mapoly0021s0042, mapoly0036s0084, mapoly0038s0059, mapoly0042s0047, mapoly0059s0106, mapoly0209s0008

Rad5/16-like group (3):
mapoly0002s0276, mapoly0003s0201, mapoly0081s0024

SMARCAL1-like group (1):
mapoly0113s0030

Factor (1):
mapoly0008s0208

MapMan bin: Chromatin organisation > nucleosome remodeling > other chromatin remodeling activities
Identifier: 12.4.8
Parent bin: Chromatin organisation > nucleosome remodeling
Child terms with annotated genes: Chromatin organisation > nucleosome remodeling > other chromatin remodeling activities > Rad54-like group (2); Chromatin organisation > nucleosome remodeling > other chromatin remodeling activities > SSO1653-like group (6); Chromatin organisation > nucleosome remodeling > other chromatin remodeling activities > Rad5/16-like group (3); Chromatin organisation > nucleosome remodeling > other chromatin remodeling activities > SMARCAL1-like group (1); Chromatin organisation > nucleosome remodeling > other chromatin remodeling activities > chromatin remodeling factor (CYP71) (1)
